# Styrene degradation - Cereibacter sphaeroides KD131
KEGG pathway rsk00643
Organism: Cereibacter sphaeroides KD131 (Prokaryotes > Bacteria > Alphaproteobacteria > Cereibacter)
Projected from a reference pathway through KEGG orthologs, so not all of it need apply to this organism.
Class: Metabolism > Xenobiotics biodegradation and metabolism

## Reactions
  Acrylic acid => Propenoyl-CoA. Acetyl-CoA + Acrylic acid <=> Acetate + Propenoyl-CoA (R05509, EC 2.8.3.12). Catalysed by glutaconate CoA-transferase, subunit A: RSKD131_4361; glutaconate CoA-transferase, subunit B: RSKD131_4360.
  Acrylamide => Acrylic acid. Acrylic acid + Ammonia <=> Acrylamide + H2O (R05551, EC 3.5.1.4). Catalysed by amidase: RSKD131_0716.
  3-Vinylcatechol => 2-Hydroxy-6-oxoocta-2,4,7-trienoate. 3-Vinylcatechol + Oxygen <=> 2-Hydroxy-6-oxoocta-2,4,7-trienoate (R05404, EC 1.13.11.2). Catalysed by catechol 2,3-dioxygenase: RSKD131_0533.
  2-Phenylacetamide => Phenylacetic acid. 2-Phenylacetamide + H2O <=> Phenylacetic acid + Ammonia (R02540, EC 3.5.1.4). Catalysed by amidase: RSKD131_0716.

## Compounds on the reference map, across all species
Fumarate; Acetoacetate; (S)-Lactate; Acrylic acid; Homogentisate; 2-Hydroxy-2,4-pentadienoate; Phenylacetaldehyde; Lactoyl-CoA; Propenoyl-CoA; 4-Maleylacetoacetate; 4-Fumarylacetoacetate; Acrylamide; Acrylonitrile; Styrene oxide; 2-Phenylacetamide; 3-Hydroxyphenylacetate; 2-Hydroxyphenylacetate; Styrene; Styrene-cis-2,3-dihydrodiol; 3-Vinylcatechol; Phenylacetic acid; 2-Hydroxy-6-oxoocta-2,4,7-trienoate; Phenylacetonitrile; (Z)-Phenylacetaldehyde oxime
